A KEGG organism pathway
Organism: Bacillus inaquosorum (Prokaryotes > Bacteria > Bacilli > Bacillus)
Derived from the reference map by orthology, which does not show that the pathway is active here.

Reaction sequence 1
(1) L-Glutamate => N-Acetyl-L-glutamate. Acetyl-CoA + L-Glutamate <=> CoA + N-Acetyl-L-glutamate (R00259, EC 2.3.1.1). Catalysed by glutamate N-acetyltransferase / amino-acid N-acetyltransferase: AN935_05815.
(2) N-Acetyl-L-glutamate => N-Acetyl-L-glutamate 5-phosphate. ATP + N-Acetyl-L-glutamate <=> ADP + N-Acetyl-L-glutamate 5-phosphate (R02649, EC 2.7.2.8). Catalysed by acetylglutamate kinase: AN935_05820.
(3) N-Acetyl-L-glutamate 5-phosphate => N-Acetyl-L-glutamate 5-semialdehyde. N-Acetyl-L-glutamate 5-semialdehyde + Orthophosphate + NADP+ <=> N-Acetyl-L-glutamate 5-phosphate + NADPH + H+ (R03443, EC 1.2.1.38). Catalysed by N-acetyl-gamma-glutamyl-phosphate reductase: AN935_05810.
(4) N-Acetyl-L-glutamate 5-semialdehyde => N-Acetylornithine. N-Acetylornithine + 2-Oxoglutarate <=> N-Acetyl-L-glutamate 5-semialdehyde + L-Glutamate (R02283, EC 2.6.1.11). Catalysed by acetylornithine/N-succinyldiaminopimelate aminotransferase: argD (AN935_05825).
(5) N-Acetylornithine => L-Ornithine. N-Acetylornithine + H2O <=> Acetate + L-Ornithine (R00669, EC 3.5.1.16). Catalysed by acetylornithine deacetylase: AN935_10465. Alternatively: N-Acetylornithine + L-Glutamate <=> L-Ornithine + N-Acetyl-L-glutamate (R02282, EC 2.3.1.35). Catalysed by glutamate N-acetyltransferase / amino-acid N-acetyltransferase: AN935_05815.

Reaction sequence 2
(1) Carbamoyl phosphate + L-Ornithine => L-Citrulline. Carbamoyl phosphate + L-Ornithine <=> Orthophosphate + L-Citrulline (R01398, EC 2.1.3.3). Catalysed by ornithine carbamoyltransferase: AN935_05840.
(2) L-Citrulline + L-Aspartate => N-(L-Arginino)succinate. ATP + L-Citrulline + L-Aspartate <=> AMP + Diphosphate + N-(L-Arginino)succinate (R01954, EC 6.3.4.5). Catalysed by argininosuccinate synthase: AN935_14750.
(3) N-(L-Arginino)succinate => L-Arginine + Fumarate. N-(L-Arginino)succinate <=> Fumarate + L-Arginine (R01086, EC 4.3.2.1). Catalysed by argininosuccinate lyase: AN935_14745.

Reaction sequence 3 (genes listed for only part of it)
(1) Ammonia => L-Glutamine. ATP + L-Glutamate + Ammonia <=> ADP + Orthophosphate + L-Glutamine (R00253, EC 6.3.1.2). Catalysed by glutamine synthetase: AN935_09035.
(2) L-Glutamine => Carbamoyl phosphate. 2 ATP + L-Glutamine + HCO3- + H2O <=> 2 ADP + Orthophosphate + L-Glutamate + Carbamoyl phosphate (R00575, EC 6.3.5.5). Catalysed by carbamoyl-phosphate synthase large subunit: AN935_05835, AN935_08110; carbamoyl-phosphate synthase small subunit: AN935_05830, AN935_08105.
(3) Carbamoyl phosphate => L-Citrulline. Reaction R01398 (AN935_05840), as in step 1 of reaction sequence 2.
(4) L-Citrulline => N-(L-Arginino)succinate. Reaction R01954 (AN935_14750), as in step 2 of reaction sequence 2.
(5) N-(L-Arginino)succinate => L-Arginine. Reaction R01086 (AN935_14745), as in step 3 of reaction sequence 2.
(6) L-Arginine => CO2 + Ammonia. Reaction R13308. No gene is listed for this step.

Further reactions
- N-Acetyl-L-citrulline => L-Citrulline. N-Acetyl-L-citrulline + H2O <=> Acetate + L-Citrulline (R09107, EC 3.5.1.16). Catalysed by acetylornithine deacetylase: AN935_10465.
- L-Arginine => L-Ornithine + Urea. L-Arginine + H2O <=> L-Ornithine + Urea (R00551, EC 3.5.3.1). Catalysed by arginase: AN935_20495.
- L-Glutamate <=> Ammonia. L-Glutamate + NAD+ + H2O <=> 2-Oxoglutarate + Ammonia + NADH + H+ (R00243, EC 1.4.1.2). Catalysed by glutamate dehydrogenase: AN935_11195, AN935_19140.
- L-Arginine <=> L-Citrulline. 2 L-Arginine + 3 Reduced flavodoxin + 4 Oxygen <=> 2 L-Citrulline + 2 Nitric oxide + 3 Oxidized flavodoxin + 4 H2O (R11711, EC 1.14.14.47). Catalysed by nitric-oxide synthase, bacterial: AN935_03985.
- L-Glutamine => Ammonia. L-Glutamine + H2O <=> L-Glutamate + Ammonia (R00256, EC 3.5.1.2, 6.3.5.5). Catalysed by glutaminase: AN935_01245, AN935_07745; carbamoyl-phosphate synthase large subunit: AN935_05835, AN935_08110; carbamoyl-phosphate synthase small subunit: AN935_05830, AN935_08105; phosphoribosylformylglycinamidine synthase subunit PurQ / glutaminase: AN935_03320.
- Urea => Ammonia + HCO3-. Urea + 2 H2O <=> HCO3- + 2 Ammonia (R13420, EC 3.5.1.5). Catalysed by urease subunit alpha: ureC (AN935_18510); urease subunit beta: AN935_18515; urease subunit gamma: AN935_18520.
- 2-Oxoglutarate => L-Glutamate. L-Aspartate + 2-Oxoglutarate <=> Oxaloacetate + L-Glutamate (R00355, EC 2.6.1.1). Catalysed by aspartate aminotransferase: AN935_10890; aspartate aminotransferase: AN935_05010.

The pathway described above: Arginine biosynthesis - Bacillus inaquosorum
KEGG pathway biq00220
Class: Metabolism > Amino acid metabolism

Modules complete in this genome
- Ornithine biosynthesis, glutamate => ornithine (M00028)
- Arginine biosynthesis, ornithine => arginine (M00844)
